Pathway: Aminoacyl-tRNA biosynthesis - Legionella geestiana
KEGG pathway lgt00970
Organism: Legionella geestiana (Prokaryotes > Bacteria > other Gammaproteobacteria > Legionella)
Derived from the reference map by orthology, which does not show that the pathway is active here.
Class: Genetic Information Processing > Translation

Reactions:
* L-Tyrosine => L-Tyrosyl-tRNA(Tyr). ATP + L-Tyrosine + tRNA(Tyr) <=> AMP + Diphosphate + L-Tyrosyl-tRNA(Tyr) (R02918, EC 6.1.1.1). Catalysed by tyrosyl-tRNA synthetase: E4T54_09705.
* L-Alanine => L-Alanyl-tRNA. ATP + L-Alanine + tRNA(Ala) <=> AMP + Diphosphate + L-Alanyl-tRNA (R03038, EC 6.1.1.7). Catalysed by alanyl-tRNA synthetase: alaS (E4T54_08055).
* L-Arginine => L-Arginyl-tRNA(Arg). ATP + L-Arginine + tRNA(Arg) <=> AMP + Diphosphate + L-Arginyl-tRNA(Arg) (R03646, EC 6.1.1.19). Catalysed by arginyl-tRNA synthetase: E4T54_08240.
* L-Asparagine => L-Asparaginyl-tRNA(Asn). ATP + L-Asparagine + tRNA(Asn) <=> AMP + Diphosphate + L-Asparaginyl-tRNA(Asn) (R03648, EC 6.1.1.22). Catalysed by asparaginyl-tRNA synthetase: asnS (E4T54_02390).
* L-Cysteine => L-Cysteinyl-tRNA(Cys). ATP + L-Cysteine + tRNA(Cys) <=> AMP + Diphosphate + L-Cysteinyl-tRNA(Cys) (R03650, EC 6.1.1.16). Catalysed by cysteinyl-tRNA synthetase: E4T54_01885.
* L-Glutamine => Glutaminyl-tRNA. ATP + L-Glutamine + tRNA(Gln) <=> AMP + Diphosphate + Glutaminyl-tRNA (R03652, EC 6.1.1.18). Catalysed by glutaminyl-tRNA synthetase: E4T54_01890.
* Glycine => Glycyl-tRNA(Gly). ATP + Glycine + tRNA(Gly) <=> AMP + Diphosphate + Glycyl-tRNA(Gly) (R03654, EC 6.1.1.14). Catalysed by glycyl-tRNA synthetase alpha chain: glyQ (E4T54_00895); glycyl-tRNA synthetase beta chain: E4T54_00890.
* L-Histidine => L-Histidyl-tRNA(His). ATP + L-Histidine + tRNA(His) <=> AMP + Diphosphate + L-Histidyl-tRNA(His) (R03655, EC 6.1.1.21). Catalysed by histidyl-tRNA synthetase: hisS (E4T54_02100).
* L-Isoleucine => L-Isoleucyl-tRNA(Ile). ATP + L-Isoleucine + tRNA(Ile) <=> AMP + Diphosphate + L-Isoleucyl-tRNA(Ile) (R03656, EC 6.1.1.5). Catalysed by isoleucyl-tRNA synthetase: ileS (E4T54_10855).
* L-Leucine => L-Leucyl-tRNA. ATP + L-Leucine + tRNA(Leu) <=> AMP + Diphosphate + L-Leucyl-tRNA (R03657, EC 6.1.1.4). Catalysed by leucyl-tRNA synthetase: E4T54_02015.
* L-Lysine => L-Lysyl-tRNA. ATP + L-Lysine + tRNA(Lys) <=> AMP + Diphosphate + L-Lysyl-tRNA (R03658, EC 6.1.1.6). Catalysed by lysyl-tRNA synthetase, class II: lysS (E4T54_09835).
* L-Methionine => L-Methionyl-tRNA. ATP + L-Methionine + tRNA(Met) <=> AMP + Diphosphate + L-Methionyl-tRNA (R03659, EC 6.1.1.10). Catalysed by methionyl-tRNA synthetase: E4T54_06485.
* L-Methionyl-tRNA + 10-Formyltetrahydrofolate <=> Tetrahydrofolate + N-Formylmethionyl-tRNA (R03940, EC 2.1.2.9). Catalysed by methionyl-tRNA formyltransferase: E4T54_03705.
* L-Phenylalanine => L-Phenylalanyl-tRNA(Phe). ATP + L-Phenylalanine + tRNA(Phe) <=> AMP + Diphosphate + L-Phenylalanyl-tRNA(Phe) (R03660, EC 6.1.1.20). Catalysed by phenylalanyl-tRNA synthetase alpha chain: pheS (E4T54_07150); phenylalanyl-tRNA synthetase beta chain: pheT (E4T54_07155).
* L-Proline => L-Prolyl-tRNA(Pro). ATP + L-Proline + tRNA(Pro) <=> AMP + Diphosphate + L-Prolyl-tRNA(Pro) (R03661, EC 6.1.1.15). Catalysed by prolyl-tRNA synthetase: E4T54_10595.
* L-Serine => L-Seryl-tRNA(Ser). ATP + L-Serine + tRNA(Ser) <=> AMP + Diphosphate + L-Seryl-tRNA(Ser) (R03662, EC 6.1.1.11). Catalysed by seryl-tRNA synthetase: serS (E4T54_08105).
* L-Threonine => L-Threonyl-tRNA(Thr). ATP + L-Threonine + tRNA(Thr) <=> AMP + Diphosphate + L-Threonyl-tRNA(Thr) (R03663, EC 6.1.1.3). Catalysed by threonyl-tRNA synthetase: thrS (E4T54_07130).
* L-Tryptophan => L-Tryptophanyl-tRNA(Trp). ATP + L-Tryptophan + tRNA(Trp) <=> AMP + Diphosphate + L-Tryptophanyl-tRNA(Trp) (R03664, EC 6.1.1.2). Catalysed by tryptophanyl-tRNA synthetase: E4T54_00025, trpS (E4T54_08800).
* L-Valine => L-Valyl-tRNA(Val). ATP + L-Valine + tRNA(Val) <=> AMP + Diphosphate + L-Valyl-tRNA(Val) (R03665, EC 6.1.1.9). Catalysed by valyl-tRNA synthetase: E4T54_10685.
* L-Aspartate => L-Aspartyl-tRNA(Asp). tRNA(Asp) + L-Aspartate + ATP <=> L-Aspartyl-tRNA(Asp) + Diphosphate + AMP (R05577, EC 6.1.1.12). Catalysed by aspartyl-tRNA synthetase: aspS (E4T54_00170).
* L-Glutamate => L-Glutamyl-tRNA(Glu). tRNA(Glu) + L-Glutamate + ATP <=> L-Glutamyl-tRNA(Glu) + Diphosphate + AMP (R05578, EC 6.1.1.17). Catalysed by glutamyl-tRNA synthetase: gltX (E4T54_04545).
* L-Serine => L-Seryl-tRNA(Sec). ATP + L-Serine + tRNA(Sec) <=> AMP + Diphosphate + L-Seryl-tRNA(Sec) (R08218, EC 6.1.1.11). Catalysed by seryl-tRNA synthetase: serS.

Other genes on the map:
* E4T54_07400: tRNA-Ala [K14218]
* E4T54_09715: tRNA-Ala [K14218]
* E4T54_10940: tRNA-Ala [K14218]
* E4T54_01445: tRNA-Arg [K14219]
* E4T54_04365: tRNA-Arg [K14219]
* E4T54_04845: tRNA-Arg [K14219]
* E4T54_10340: tRNA-Arg [K14219]
* E4T54_06085: tRNA-Asn [K14220]
* E4T54_04320: tRNA-Asp [K14221]
* E4T54_04245: tRNA-Cys [K14222]
* E4T54_04215: tRNA-Gln [K14223]
* E4T54_10945: tRNA-Glu [K14224]
* E4T54_10950: tRNA-Glu [K14224]
* E4T54_04250: tRNA-Gly [K14225]
* E4T54_07425: tRNA-Gly [K14225]
* E4T54_04360: tRNA-His [K14226]
* E4T54_03995: tRNA-Ile [K14227]
* E4T54_04240: tRNA-Leu [K14228]
* E4T54_04355: tRNA-Leu [K14228]
* E4T54_04760: tRNA-Leu [K14228]
* E4T54_05515: tRNA-Leu [K14228]
* E4T54_10205: tRNA-Leu [K14228]
* E4T54_04835: tRNA-Lys [K14229]
* E4T54_04840: tRNA-Lys [K14229]
* E4T54_01865: tRNA-Met [K14230]
* E4T54_04680: tRNA-Met [K14230]
* E4T54_09010: tRNA-Met [K14230]
* E4T54_02455: tRNA-Phe [K14231]
* E4T54_04370: tRNA-Pro [K14232]
* E4T54_04460: tRNA-Pro [K14232]
* E4T54_09060: tRNA-Pro [K14232]
* E4T54_01150: tRNA-Ser [K14233]
* E4T54_01440: tRNA-Ser [K14233]
* E4T54_02850: tRNA-Ser [K14233]
* E4T54_01710: tRNA-Thr [K14234]
* E4T54_07415: tRNA-Thr [K14234]
* E4T54_07430: tRNA-Thr [K14234]
* E4T54_07440: tRNA-Trp [K14235]
* E4T54_07420: tRNA-Tyr [K14236]
* E4T54_04325: tRNA-Val [K14237]
* E4T54_07125: tRNA-Val [K14237]
